Organism: Rattus norvegicus (translated from human by orthology)

Regulation collected from pathway and interaction resources:
1. D4A5V8 acts on [this gene product] [HPRD, PhosphoPoint, SPIKE; PMID 16169070, 17145710]
2. Fgfr3 acts on [this gene product] [HPRD, PhosphoPoint, SPIKE; PMID 16169070, 17145710]
3. Pbk acts on [this gene product] [HPRD, PhosphoPoint, SPIKE; PMID 16169070, 17145710]
4. E2f4 regulates transcription of [this gene product] [HTRIdb; PMID 17531812]
5. Binding partners, no direction known: A0A8I5ZU60 [HPRD, SPIKE; PMID 16169070, 17145710]; A0A8I6AGH2 [HPRD, Lit-BM-17, SPIKE; PMID 15383276, 17145710]; A0A8I6G5P0 [HPRD, SPIKE; PMID 16169070, 17145710]; A0A8I6GE99 [HPRD, SPIKE; PMID 16169070, 17145710]; A6IK16 [HPRD, Lit-BM-17, SPIKE; PMID 15383276, 17145710]; A6IRA0 [HPRD, SPIKE; PMID 16169070, 17145710]; A6J311 [HPRD, SPIKE; PMID 16169070, 17145710]; A6JAC3 [HPRD, SPIKE; PMID 16169070, 17145710]; A6JLI5 [HPRD, SPIKE; PMID 16169070, 17145710]; A6K998 [HPRD, Lit-BM-17; PMID 16169070, 21900206]; A6KMN5 [HPRD, SPIKE; PMID 16169070]; Aktip [HPRD, SPIKE; PMID 16169070, 17145710]; Arih2 [HPRD, SPIKE; PMID 16169070, 17145710]; Atrx [HPRD, SPIKE; PMID 16169070, 17145710]; Bard1 [Lit-BM-17, SPIKE; PMID 15383276, 17145710]; Bmi1 [HPRD, SPIKE; PMID 16169070, 17145710]; Brd1 [HPRD, SPIKE; PMID 16169070, 17145710]; Cdkn2b [HPRD, SPIKE; PMID 16169070, 17145710]; Cstf2 [HPRD, SPIKE; PMID 16169070, 17145710]; Dnm1 [HPRD, SPIKE; PMID 16169070, 17145710]; Dusp12 [HPRD, SPIKE; PMID 16169070, 17145710]; Eif6 [HPRD, SPIKE; PMID 16169070]; Epn1 [HPRD, SPIKE; PMID 16169070, 17145710]; Fez1 [HPRD, Lit-BM-17, SPIKE; PMID 15383276, 17145710]; Fxr1 [HPRD, SPIKE; PMID 16169070, 17145710]; Gadd45g [Lit-BM-17, SPIKE; PMID 15383276, 17145710]; Gprasp2 [HPRD, SPIKE; PMID 15383276, 17145710]; Gsto1 [HPRD, SPIKE; PMID 16169070, 17145710]; Hmox2 [HPRD, Lit-BM-17, SPIKE; PMID 16169070, 21900206, 17145710]; Kat5 [HPRD, Lit-BM-17, SPIKE; PMID 15383276, 17145710]
6. Binding partners, no direction known: Kat7 [HPRD, Lit-BM-17, SPIKE; PMID 15383276, 17145710]; Kif15 [HPRD, SPIKE; PMID 16169070, 17145710]; Klhl20 [HPRD, SPIKE; PMID 16169070, 17145710]; Lpl [HPRD, SPIKE; PMID 16169070, 17145710]; Lrrc1 [HPRD, SPIKE; PMID 16169070, 17145710]; Luc7l2 [HPRD, Lit-BM-17, SPIKE; PMID 15383276, 16169070, 17145710]; Mad2l1bp [HPRD, SPIKE; PMID 16169070, 17145710]; Nap1l5 [HPRD, SPIKE; PMID 16169070, 17145710]; Npm3 [HPRD, SPIKE; PMID 16169070, 17145710]; Nsf [HPRD, SPIKE; PMID 16169070, 17145710]; Nudt21 [HPRD, Lit-BM-17, SPIKE; PMID 16169070, 21900206]; Odf2l [HPRD, SPIKE; PMID 16169070, 17145710]; Ofd1 [HPRD, SPIKE; PMID 16169070, 17145710]; Pmf1 [HPRD, SPIKE; PMID 16169070, 17145710]; Ptprs [HPRD, SPIKE; PMID 16169070, 17145710]; Rab27a [HPRD, SPIKE; PMID 16169070, 17145710]; Ran [HPRD, SPIKE; PMID 16169070, 17145710]; Retreg2 [HPRD, SPIKE; PMID 16169070, 17145710]; Rogdi [HPRD, SPIKE; PMID 16169070, 17145710]; Rpa2 [HPRD, SPIKE; PMID 16169070, 17145710]; Ruvbl1 [HPRD, SPIKE; PMID 16169070, 17145710]; Sat1 [HPRD, SPIKE; PMID 16169070, 17145710]; Snrpg [HPRD, SPIKE; PMID 16169070, 17145710]; Snrpg [HPRD, SPIKE; PMID 16169070, 17145710]; Snrpg-ps8 [HPRD, SPIKE; PMID 16169070, 17145710]; Spdl1 [HPRD, SPIKE; PMID 16169070, 17145710]; Stau2 [HPRD, SPIKE; PMID 16169070, 17145710]; Sun1 [HPRD, SPIKE; PMID 16169070, 17145710]; Tfg [HPRD, SPIKE; PMID 16169070, 17145710]; Tomm20 [HPRD, SPIKE; PMID 16169070, 17145710]
7. Binding partners, no direction known: Txndc9 [HPRD, SPIKE; PMID 16169070]; Vim [HPRD, SPIKE; PMID 15383276, 17145710]; Yae1l1 [HPRD, Lit-BM-17; PMID 16169070, 21900206]; Ywhaz [HPRD, SPIKE; PMID 16169070, 17145710]; Znf24 [HPRD, SPIKE; PMID 16169070, 17145710]

Target: Cep126
Identifier: A0A8I6AET0